Protein lipoylation via endogenous pathway in Pseudoalteromonas piratica

Class: Protein modification. Proteins placed by automatic annotation (unreviewed entries).

Sub-pathway: protein N(6)-(lipoyl)lysine from octanoyl-[acyl-carrier-protein]
Step 1 of 2: lipoyl(octanoyl) transferase (EC 2.3.1.181). Genes: lipB (OM33_09030, A0A0A7EF74)
  octanoyl-[ACP] + L-lysyl-[protein] = N(6)-octanoyl-L-lysyl-[protein] + holo-[ACP] + H(+) [RHEA:17665]
Step 2 of 2: lipoyl synthase (EC 2.8.1.8). Genes: lipA (OM33_09025, A0A0A7EFG1)
  [[Fe-S] cluster scaffold protein carrying a second [4Fe-4S](2+) cluster] + N(6)-octanoyl-L-lysyl-[protein] + 2 oxidized [2Fe-2S]-[ferredoxin] + 2 S-adenosyl-L-methionine + 4 H(+) = [[Fe-S] cluster scaffold protein] + N(6)-[(R)-dihydrolipoyl]-L-lysyl-[protein] + 4 Fe(3+) + 2 hydrogen sulfide + 2 5'-deoxyadenosine + 2 L-methionine + 2 reduced [2Fe-2S]-[ferredoxin] [RHEA:16585]
